MapMan bin: Cytoskeleton organisation > nuclear dynamics > nuclear movement
Species: Eucalyptus grandis
Database: MapMan bin assignment (PLAZA 5.0)
Identifier: 20.4.2
Parent bin: Cytoskeleton organisation > nuclear dynamics
Child terms with annotated genes: Cytoskeleton organisation > nuclear dynamics > nuclear movement > SUN-WIP cytoskeleton-nucleoskeleton-linker complex (2); Cytoskeleton organisation > nuclear dynamics > nuclear movement > myosin-SUN-WIP adaptor (WIT) (2)

Cytoskeleton organisation > nuclear dynamics > nuclear movement > SUN-WIP cytoskeleton-nucleoskeleton-linker complex (2):
LOC104421180 LOC104450380

Cytoskeleton organisation > nuclear dynamics > nuclear movement > myosin-SUN-WIP adaptor (WIT) (2):
LOC104422058, LOC104453861
